UDP-N-acetylmuramoyl-pentapeptide biosynthesis I (meso-diaminopimelate containing)

Organism: Dokdonia sp. MED134
Source: GCF_000152925Cyc (gene list; steps from MetaCyc) (computationally predicted pathway/genome database)

Reactions in order:
1. UDP-N-acetyl-α-D-glucosamine + phosphoenolpyruvate => UDP-N-acetyl-α-D-glucosamine-enolpyruvate + phosphate (EC 2.5.1.7; UDPNACETYLGLUCOSAMENOLPYRTRANS-RXN)
2. H+ + NADPH + UDP-N-acetyl-α-D-glucosamine-enolpyruvate => NADP+ + UDP-N-acetyl-α-D-muramate (EC 1.3.1.98; UDPNACETYLMURAMATEDEHYDROG-RXN)
3. L-alanine + UDP-N-acetyl-α-D-muramate + ATP => H+ + UDP-N-acetyl-α-D-muramoyl-L-alanine + phosphate + ADP (EC 6.3.2.8; UDP-NACMUR-ALA-LIG-RXN)
4. L-glutamate => D-glutamate (EC 5.1.1.3; GLUTRACE-RXN)
5. UDP-N-acetyl-α-D-muramoyl-L-alanine + D-glutamate + ATP => UDP-N-acetyl-α-D-muramoyl-L-alanyl-D-glutamate + phosphate + ADP + H+ (EC 6.3.2.9; UDP-NACMURALA-GLU-LIG-RXN)
   follows step 3
6. UDP-N-acetyl-α-D-muramoyl-L-alanyl-D-glutamate + meso-diaminopimelate + ATP => H+ + UDP-MurNAc-L-Ala-γ-D-Glu-meso-DAP + phosphate + ADP (EC 6.3.2.13; UDP-NACMURALGLDAPLIG-RXN)
7. 2 D-alanine + ATP => H+ + D-alanyl-D-alanine + phosphate + ADP (EC 6.3.2.4; DALADALALIG-RXN)
8. UDP-MurNAc-L-Ala-γ-D-Glu-meso-DAP + D-alanyl-D-alanine + ATP => H+ + UDP-MurNAc-L-Ala-γ-D-Glu-meso-DAP-D-Ala-D-Ala + phosphate + ADP (EC 6.3.2.10; UDP-NACMURALGLDAPAALIG-RXN)
   follows step 6

Genes (8): MED134_RS14010, MED134_RS05815, MED134_RS11870, MED134_RS12535, MED134_RS12520, MED134_RS07545, MED134_RS12510, MED134_RS13005

Identifier: PWY-6387
Pathway class: UDP-N-Acetylmuramoyl-Pentapeptide Biosynthesis
Part of: peptidoglycan biosynthesis I (meso-diaminopimelate containing); peptidoglycan biosynthesis III (mycobacteria)
Linked pathways: D-alanine -> alanine racemization; UDP-N-acetyl-α-D-glucosamine -> UDP-N-acetyl-D-glucosamine biosynthesis I; L-glutamate -> L-glutamate biosynthesis I; meso-diaminopimelate -> L-lysine biosynthesis I; L-alanine -> L-alanine biosynthesis I
Expected taxonomic range: Bacteria
Key reactions: glutamate racemase; UDP-N-acetylmuramoyl-L-alanyl-D-glutamate-2,6-diaminopimelate ligase
